Organism: Paeniclostridium sordellii AM370, genome GCF_002865995.1 (Clostridia); 5 of 11 orthologous groups of one pathway present.

- Gdh, Glucose 1-dehydrogenase (COG1063; EC 1.1.1.47): RSJ16_RS09920 (WP_101508843.1, 376 aa)
- GntF, Gluconate kinase (COG1070; EC 2.7.1.12): RSJ16_RS09035 (WP_101508739.1, 500 aa)
- CutA, Glyceraldehyde dehydrogenase large chain (COG1529; EC 1.2.99.8): RSJ16_RS10990 (WP_101508929.1, 754 aa)
- CutB, Glyceraldehyde dehydrogenase medium chain (COG1319; EC 1.2.99.8): RSJ16_RS11000 (WP_055328539.1, 264 aa)
- CutC, Glyceraldehyde dehydrogenase small chain (COG2080; EC 1.2.99.8): RSJ16_RS10995 (WP_055339656.1, 149 aa)
Not found in this genome: Gld (COG2303), Gnl (COG3386), GntK (COG3265), Gad (COG4948), GckA (COG2379), GarK (COG1929)

Pathway or system: Non-phosphorylated Entner-Doudoroff pathway.
